Pathway: Alanine, aspartate and glutamate metabolism - Leishmania braziliensis
KEGG pathway lbz00250
Organism: Leishmania braziliensis (Eukaryotes > Protists > Euglenozoa > Kinetoplasts)
Derived from the reference map by orthology, which does not show that the pathway is active here.
Class: Metabolism > Amino acid metabolism

## Reactions
- Succinate semialdehyde => Succinate. Succinate semialdehyde + NAD+ + H2O <=> Succinate + NADH + H+ (R00713, EC 1.2.1.16). Catalysed by succinate-semialdehyde dehydrogenase / glutarate-semialdehyde dehydrogenase: LBRM_35_1950.
- Succinate semialdehyde => Succinate. Succinate semialdehyde + NADP+ + H2O <=> Succinate + NADPH + H+ (R00714, EC 1.2.1.16, 1.2.1.79). Catalysed by succinate-semialdehyde dehydrogenase / glutarate-semialdehyde dehydrogenase: LBRM_35_1950.
- L-Glutamate <=> Ammonia + 2-Oxoglutarate. L-Glutamate + NAD+ + H2O <=> 2-Oxoglutarate + Ammonia + NADH + H+ (R00243, EC 1.4.1.2). Catalysed by glutamate dehydrogenase: GDH (LBRM_15_1050).
- L-Glutamate <=> Ammonia + 2-Oxoglutarate. L-Glutamate + NADP+ + H2O <=> 2-Oxoglutarate + Ammonia + NADPH + H+ (R00248, EC 1.4.1.4). Catalysed by glutamate dehydrogenase (NADP+): LBRM_28_3120.
- L-Glutamate => L-Glutamine. ATP + L-Glutamate + Ammonia <=> ADP + Orthophosphate + L-Glutamine (R00253, EC 6.3.1.2). Catalysed by glutamine synthetase: LBRM_06_0350.
- L-Glutamine => Ammonia + L-Glutamate. L-Glutamine + H2O <=> L-Glutamate + Ammonia (R00256, EC 6.3.5.5). Catalysed by carbamoyl-phosphate synthase: LBRM_16_0600.
- L-Glutamine => Carbamoyl phosphate. 2 ATP + L-Glutamine + HCO3- + H2O <=> 2 ADP + Orthophosphate + L-Glutamate + Carbamoyl phosphate (R00575, EC 6.3.5.5). Catalysed by carbamoyl-phosphate synthase: LBRM_16_0600.
- 2-Oxoglutaramate => 2-Oxoglutarate. 2-Oxoglutaramate + H2O <=> 2-Oxoglutarate + Ammonia (R00269, EC 3.5.1.3). Catalysed by omega-amidase: LBRM_26_2200.
- L-Glutamine => D-Glucosamine 6-phosphate. L-Glutamine + D-Fructose 6-phosphate <=> L-Glutamate + D-Glucosamine 6-phosphate (R00768, EC 2.6.1.16). Catalysed by glutamine---fructose-6-phosphate transaminase (isomerizing): LBRM_06_0930.
- (S)-1-Pyrroline-5-carboxylate <=> L-Glutamate. (S)-1-Pyrroline-5-carboxylate + NAD+ + 2 H2O <=> L-Glutamate + NADH + H+ (R00707, EC 1.2.1.88). Catalysed by 1-pyrroline-5-carboxylate dehydrogenase: LBRM_03_0210.
- (S)-1-Pyrroline-5-carboxylate <=> L-Glutamate. (S)-1-Pyrroline-5-carboxylate + NADP+ + 2 H2O <=> L-Glutamate + NADPH + H+ (R00708, EC 1.2.1.88). Catalysed by 1-pyrroline-5-carboxylate dehydrogenase: LBRM_03_0210.
- L-Alanine <=> Pyruvate. L-Alanine + 2-Oxoglutarate <=> Pyruvate + L-Glutamate (R00258, EC 2.6.1.2). Catalysed by alanine transaminase: ALAT (LBRM_12_0630).
- 2-Oxosuccinamate => Oxaloacetate. 2-Oxosuccinamate + H2O <=> Oxaloacetate + Ammonia (R00348, EC 3.5.1.3). Catalysed by omega-amidase: LBRM_26_2200.
- L-Aspartate <=> Oxaloacetate. L-Aspartate + 2-Oxoglutarate <=> Oxaloacetate + L-Glutamate (R00355, EC 2.6.1.1). Catalysed by aspartate aminotransferase, cytoplasmic: LBRM_34_0810; aspartate aminotransferase, mitochondrial: LBRM_24_0370.
- L-Aspartate => L-Asparagine. ATP + L-Aspartate + Ammonia <=> AMP + Diphosphate + L-Asparagine (R00483, EC 6.3.1.1). Catalysed by aspartate--ammonia ligase: LBRM_26_0840.
- L-Asparagine => L-Aspartate. L-Asparagine + H2O <=> L-Aspartate + Ammonia (R00485, EC 3.5.1.1). Catalysed by L-asparaginase: LBRM_15_0410, LBRM_35_4670.
- L-Aspartate => N6-(1,2-Dicarboxyethyl)-AMP. GTP + IMP + L-Aspartate <=> GDP + Orthophosphate + N6-(1,2-Dicarboxyethyl)-AMP (R01135, EC 6.3.4.4). Catalysed by adenylosuccinate synthase: LBRM_13_0970.
- N6-(1,2-Dicarboxyethyl)-AMP => Fumarate. N6-(1,2-Dicarboxyethyl)-AMP <=> Fumarate + AMP (R01083, EC 4.3.2.2). Catalysed by adenylosuccinate lyase: LBRM_04_0500.
- L-Aspartate => N-Carbamoyl-L-aspartate. Carbamoyl phosphate + L-Aspartate <=> Orthophosphate + N-Carbamoyl-L-aspartate (R01397, EC 2.1.3.2). Catalysed by aspartate carbamoyltransferase catalytic subunit: LBRM_16_0560.

## Compounds on the reference map, across all species
Ammonia; Pyruvate; L-Glutamate; 2-Oxoglutarate; Oxaloacetate; L-Alanine; Succinate; L-Aspartate; L-Glutamine; Fumarate; L-Asparagine; Citrate; Carbamoyl phosphate; Succinate semialdehyde; 4-Aminobutanoate; D-Glucosamine 6-phosphate; D-Aspartate; N-Carbamoyl-L-aspartate; 2-Oxoglutaramate; N-Acetyl-L-aspartate; 2-Oxosuccinamate; 5-Phosphoribosylamine; N-(L-Arginino)succinate; N6-(1,2-Dicarboxyethyl)-AMP; (S)-1-Pyrroline-5-carboxylate; N-Acetylaspartylglutamate; beta-Citryl-L-glutamate; N-Acetylaspartylglutamylglutamate

## Related pathways
- Glycolysis / Gluconeogenesis; Citrate cycle (TCA cycle); Arginine biosynthesis; Purine metabolism; Pyrimidine metabolism; Glycine, serine and threonine metabolism; Arginine and proline metabolism; Histidine metabolism; beta-Alanine metabolism; Cyanoamino acid metabolism; Glutathione metabolism; Amino sugar and nucleotide sugar metabolism; Pyruvate metabolism; Glyoxylate and dicarboxylate metabolism; Butanoate metabolism; Nicotinate and nicotinamide metabolism; Pantothenate and CoA biosynthesis; Porphyrin metabolism; Nitrogen metabolism
